Organism: Kingella denitrificans ATCC 33394. Proteins placed by automatic annotation (unreviewed entries).

Member: lipid IVA 3-deoxy-D-manno-octulosonic acid transferase (EC 2.4.99.12). Genes: waaA (HMPREF9098_1472, F0F038)
  lipid IVA (E. coli) + CMP-3-deoxy-beta-D-manno-octulosonate = alpha-Kdo-(2->6)-lipid IVA (E. coli) + CMP + H(+) [RHEA:28066]

Pathway: LPS core biosynthesis (bacterial outer membrane biogenesis) in Kingella denitrificans ATCC 33394.
